EMBL GEMs Afifella marina DSM 2698: genome-scale metabolic model of Afifella marina DSM 2698
Built automatically with CarveMe from the RefSeq genome (Machado et al. 2018, PMID 30192979).

The model has 1654 reactions, 1180 metabolites and 916 genes. Metabolites by compartment: cytosol 865, periplasm 179, extracellular space 136.
The model file names no subsystems; reactions are grouped by the subsystem or pathway that their identifiers have in BiGG, VMH, KEGG or MetaCyc, so a group may be only a fragment of its pathway.

Subsystems (reactions, genes):
- Cofactor and Prosthetic Group Biosynthesis: 147, 127
- Transport, Inner Membrane: 138, 109
- Exchange and demand reactions: 136, 0
- Cell Envelope Biosynthesis: 127, 47
- Glycerophospholipid metabolism: 110, 20
- Alternate Carbon Metabolism: 105, 100
- Nucleotide Salvage Pathway: 81, 52
- Transport, Outer Membrane Porin: 67, 3
- Membrane Lipid Metabolism: 56, 33
- Transport: 53, 75
- Arginine and proline metabolism: 42, 31
- Inorganic Ion Transport and Metabolism: 35, 44
- Murein Recycling: 30, 22
- Purine and Pyrimidine Biosynthesis: 22, 21
- Glycolysis / Gluconeogenesis: 22, 27
- Oxidative Phosphorylation: 22, 24
- Transport, Outer Membrane: 21, 8
- Transport, extracellular: 21, 16
- Tyrosine, Tryptophan, and Phenylalanine Metabolism: 20, 26
- Valine, leucine, and isoleucine metabolism: 18, 18
- Reactions with no subsystem: 18, 13
- Lysine metabolism: 16, 8
- Histidine metabolism: 16, 18
- Methionine Metabolism: 15, 15
- PHAs Metabolism: 14, 1
- Folate Metabolism: 13, 10
- Threonine and Lysine Metabolism: 13, 15
- Pyruvate metabolism: 12, 15
- Cysteine Metabolism: 12, 19
- Pentose phosphate pathway: 12, 11
- Citric Acid Cycle: 11, 10
- Lipopolysaccharide Biosynthesis / Recycling: 11, 10
- Murein Biosynthesis: 11, 9
- Amino acids and related molecules: 10, 8
- Glycine and Serine Metabolism: 9, 11
- 4 hydroxyphenylacetate catabolism: 8, 6
- Carbohydrates and related molecules: 8, 6
- Amino Acid Metabolism: 7, 5
- NAD Metabolism: 6, 4
- Aromatic Compounds Degradation, B Ketoadipate pathway: 5, 2
- Vitamins and Cofactor Biosynthesis: 5, 5
- Alanine and Aspartate Metabolism: 5, 11
- Nitrogen metabolism: 5, 4
- Methylglyoxal Metabolism: 5, 6
- Anaplerotic Reactions: 5, 6
- Central Metabolism: 4, 6
- Glutamate metabolism: 4, 7
- Glycolysis: 3, 4
- Fatty Acid Degradation: 3, 3
- Butanoate metabolism: 3, 2
- Lysine biosynthesis: 3, 2
- Nucleotide Metabolism: 3, 3
- TCA cycle: 3, 4
- Sulfur metabolism: 3, 2
- Aromatic Compound degradation: 3, 1
- Other Amino Acid Metabolism: 3, 6
- Energy Metabolism: 3, 3
- Pyrimidine catabolism: 3, 2
- Polyprenyl Metabolism: 3, 2
- Fatty acid activation: 3, 1
- Fructose and mannose metabolism: 3, 3
- Putative Transporters: 3, 1
- Glyoxylate and dicarboxylate metabolism: 3, 6
- Glycine, serine, alanine, and threonine metabolism: 3, 4
- Nucleotides and nucleic acids: 3, 5
- Aromatic Acid Breakdown: 2, 3
- Tyrosine metabolism: 2, 2
- Propanoate metabolism: 2, 3
- Glycerolipid metabolism: 2, 4
- 1 2 Propanediol Catabolism: 2, 3
- Redox Metabolism: 2, 3
- Glycine, serine and threonine metabolism: 2, 3
- Alternate Carbon and Nitrogen source, Amines and Polyamines Metabolism: 2, 2
- Riboflavin metabolism: 2, 2
- Galactose metabolism: 2, 0
- Glyoxylate Metabolism: 2, 1
- Calvin cycle/Pentose phosphate pathway: 2, 1
- Glutathione metabolism: 2, 2
- Starch and sucrose metabolism: 2, 1
- Biomass and maintenance functions: 2, 2
- Gluconeogenesis: 2, 2
- Respiration: 2, 2
- Pentose and glucuronate interconversions: 2, 1
- Ubiquinone and other terpenoid-quinone biosynthesis: 1, 1
- Benzoate degradation: 1, 2
- Urea cycle and metabolism of amino groups: 1, 1
- Carbohydrate Metabolism: 1, 0
- Nucleotides: 1, 1
- IMP Biosynthesis: 1, 2
- Stickland Reaction: 1, 1
- Ubiquinone Biosynthesis: 1, 1
- Other function: 1, 1
- Folate biosynthesis: 1, 0
- Methane metabolism: 1, 4
- One carbon pool by folate: 1, 1
- Membrane Metabolism: 1, 0
- Channel-type facilitator: 1, 6
- Inositol phosphate metabolism: 1, 1
- Inositol Metabolism: 1, 1
- Other: 1, 0
- Vitamin B6 metabolism: 1, 2
- Carbon fixation: 1, 2
- Secondary transporters: 1, 0
- Oxidoreduction of electron transfer metabolites: 1, 1
- SUCC transport: 1, 1
- FUM transport: 1, 0
- SUC transport: 1, 0
- Cofactor and Prosthetic Group Metabolism: 1, 3
- Nucleotide interconversion: 1, 0
- Thiamine metabolism: 1, 1
- Tryptophan metabolism: 1, 3
- Aminosugar metabolism: 1, 1
- UREA CYCLE: 1, 3
- Pyrimidine metabolism: 1, 0

Biomass reaction Biomass reaction: 0.000215957 10-Formyltetrahydrofolate + 0.497466 L-Alanine + 0.000215957 S-Adenosyl-L-methionine + 0.286451 L-Arginine + 0.233442 L-Asparagine + 0.233442 L-Aspartate + 52.4155 ATP + 0.00504062 Calcium + 0.00504062 Chloride + 0.000557809 Coenzyme A + 9.68419e-05 Co2+ + 0.129292 CTP + 0.000686609 Cu2+ + 0.0886878 L-Cysteine + 0.0253397 DATP + 0.0261638 DCTP + 0.0261638 DGTP + 0.0253397 DTTP + 0.000215957 Flavin adenine dinucleotide oxidized + 0.00650293 Fe2+ + 0.00756142 Fe3+ + 0.254849 L-Glutamine + 0.254849 L-Glutamate + 0.59329 Glycine + 0.208303 GTP + 47.0666 H2O + 0.0917461 L-Histidine + 0.281354 L-Isoleucine + 0.189029 Potassium + 0.436303 L-Leucine + 0.332324 L-Lysine + 0.148832 L-Methionine + 0.00840103 Magnesium + 0.000215957 5,10-Methylenetetrahydrofolate + 0.000669178 Mn2+ + 9.68419e-05 Menaquinol 8 + 0.00177318 Nicotinamide adenine dinucleotide + 0.000432883 Nicotinamide adenine dinucleotide phosphate + 0.179414 L-Phenylalanine + 0.214074 L-Proline + 0.000215957 Pyridoxal 5'-phosphate + 0.000215957 Riboflavin + 0.208977 L-Serine + 0.004201 Sulfate + 0.000215957 5,6,7,8-Tetrahydrofolate + 0.000215957 Thiamine diphosphate + 0.245675 L-Threonine + 0.0550478 L-Tryptophan + 0.133541 L-Tyrosine + 0.0968419 Undecaprenyl-diphospho-N-acetylmuramoyl-(N-acetylglucosamine)-L-ala-D-glu-meso-2,6-diaminopimeloyl-D-ala-D-ala + 0.139553 UTP + 0.409798 L-Valine + 0.000330231 Zinc => 52.2462 ADP + 52.2462 H+ + 52.242 Phosphate + 0.749462 Diphosphate